Organism: Lupinus albus
Source: MapMan bin assignment (PLAZA 5.0)

Genes assigned to this bin (2):
- Lalb_Chr18g0054721
- Lalb_Chr20g0117571

MapMan bin: Multi-process regulation > TOR (Target Of Rapamycin) signalling > TORC complex > regulatory component LST8
Identifier: 27.10.1.3
Parent bin: Multi-process regulation > TOR (Target Of Rapamycin) signalling > TORC complex
